# Tryptophan metabolism - Actinomyces weissii
KEGG pathway awe00380
Organism: Actinomyces weissii (Prokaryotes > Bacteria > Actinomycetota > Actinomyces)
Derived from the reference map by orthology, which does not show that the pathway is active here.
Class: Metabolism > Amino acid metabolism

## Reactions
* 3-Hydroxyanthranilate => Cinnavalininate. 2 3-Hydroxyanthranilate + 4 Oxygen <=> Cinnavalininate + 2 Superoxide + 2 Hydrogen peroxide + 2 H+ (R02670, EC 1.11.1.6). Catalysed by catalase: JG540_04600.
* 2-Oxoadipate => Glutaryl-CoA. 2-Oxoadipate + CoA + NAD+ <=> Glutaryl-CoA + CO2 + NADH + H+ (R01933, EC 1.2.1.-). Catalysed by dihydrolipoyl dehydrogenase: lpdA (JG540_04740).
